MapMan bin: Photosynthesis > photophosphorylation > photosystem II > photosynthetic acclimation > regulatory phosphorylation > phosphatase (PBCP)
Species: Eragrostis curvula
Database: MapMan bin assignment (PLAZA 5.0)
Identifier: 1.1.1.5.1.4
Parent bin: Photosynthesis > photophosphorylation > photosystem II > photosynthetic acclimation > regulatory phosphorylation

Genes assigned to this bin (2):
- EJB05_31364
- EJB05_31342
